A KEGG organism pathway
Organism: Snodgrassella communis (Prokaryotes > Bacteria > Betaproteobacteria > Snodgrassella)
Projected from a reference pathway through KEGG orthologs, so not all of it need apply to this organism.
Only part of this genome's gene assignments is listed here.

Reactions:
  Malonyl-CoA + Acyl-carrier protein => Malonyl-[acyl-carrier protein]. Malonyl-CoA + Acyl-carrier protein <=> CoA + Malonyl-[acyl-carrier protein] (R01626, EC 2.3.1.39). Catalysed by [acyl-carrier-protein] S-malonyltransferase: fabD (PYG29_03405).
  Apo-[acyl-carrier protein] => Acyl-carrier protein. CoA + Apo-[acyl-carrier protein] <=> Adenosine 3',5'-bisphosphate + Acyl-carrier protein (R01625, EC 2.7.8.7). Catalysed by holo-[acyl-carrier protein] synthase: acpS (PYG29_05240).

This pathway is Mycolic acid biosynthesis - Snodgrassella communis.
KEGG pathway scom00074
Class: Metabolism > Lipid metabolism
